# Lipid metabolism > lipid degradation > phospholipase activities > phospholipase A1 activities > phospholipase A1 (PC-PLA1)

Organism: Cardamine hirsuta
Source: MapMan bin assignment (PLAZA 5.0)

Genes assigned to this bin (12):
CARHR005320, CARHR005790, CARHR006500, CARHR029760, CARHR041610, CARHR057610, CARHR124020, CARHR124690, CARHR125320, CARHR140020, CARHR223440, CARHR225400

Identifier: 5.7.2.1.1
Parent bin: Lipid metabolism > lipid degradation > phospholipase activities > phospholipase A1 activities
